A KEGG organism pathway
Organism: Bradyrhizobium elkanii (Prokaryotes > Bacteria > Alphaproteobacteria > Bradyrhizobium)
Genes are placed on KEGG's reference pathway by orthology. The organism may not use every step.

[Reaction sequence 1]
1. L-Leucine <=> 4-Methyl-2-oxopentanoate. L-Leucine + 2-Oxoglutarate <=> 4-Methyl-2-oxopentanoate + L-Glutamate (R01090, EC 2.6.1.42). Catalysed by branched-chain amino acid aminotransferase: BE61_82690.
2. 4-Methyl-2-oxopentanoate + Enzyme N6-(lipoyl)lysine => [Dihydrolipoyllysine-residue (2-methylpropanoyl)transferase] S-(3-methylbutanoyl)dihydrolipoyllysine. 4-Methyl-2-oxopentanoate + Thiamin diphosphate <=> 3-Methyl-1-hydroxybutyl-ThPP + CO2 (R07601, EC 1.2.4.4). Catalysed by 2-oxoisovalerate dehydrogenase E1 component subunit alpha: pdhA (BE61_43990); 2-oxoisovalerate dehydrogenase E1 component subunit beta: pdhB (BE61_44000). Then: 3-Methyl-1-hydroxybutyl-ThPP + Enzyme N6-(lipoyl)lysine <=> [Dihydrolipoyllysine-residue (2-methylpropanoyl)transferase] S-(3-methylbutanoyl)dihydrolipoyllysine + Thiamin diphosphate (R07602, EC 1.2.4.4). Catalysed by 2-oxoisovalerate dehydrogenase E1 component subunit alpha: pdhA; 2-oxoisovalerate dehydrogenase E1 component subunit beta: pdhB.
3. [Dihydrolipoyllysine-residue (2-methylpropanoyl)transferase] S-(3-methylbutanoyl)dihydrolipoyllysine => 3-Methylbutanoyl-CoA + Enzyme N6-(dihydrolipoyl)lysine. 3-Methylbutanoyl-CoA + Enzyme N6-(dihydrolipoyl)lysine <=> CoA + [Dihydrolipoyllysine-residue (2-methylpropanoyl)transferase] S-(3-methylbutanoyl)dihydrolipoyllysine (R04097, EC 2.3.1.168). Catalysed by 2-oxoisovalerate dehydrogenase E2 component (dihydrolipoyl transacylase): BE61_44010.
4. Enzyme N6-(dihydrolipoyl)lysine => Enzyme N6-(lipoyl)lysine. Enzyme N6-(dihydrolipoyl)lysine + NAD+ <=> Enzyme N6-(lipoyl)lysine + NADH + H+ (R07618, EC 1.8.1.4). Catalysed by dihydrolipoyl dehydrogenase: lpdA (BE61_05580), BE61_54970.
5. From the product of step 3: 3-Methylbutanoyl-CoA => 3-Methylcrotonyl-CoA. 3-Methylbutanoyl-CoA + FAD <=> 3-Methylcrotonyl-CoA + FADH2 (R04095, EC 1.3.8.4, 1.3.8.7). Catalysed by acyl-CoA dehydrogenase: acd (BE61_03550), acd (BE61_04100), acd (BE61_07510), BE61_12440, acd (BE61_27150), BE61_32260, BE61_32690, BE61_46590, BE61_63240, BE61_63930, BE61_65730, BE61_70960, BE61_71030, acd (BE61_75740), acd (BE61_83130), BE61_88380, BE61_88410; isovaleryl-CoA dehydrogenase: acd (BE61_58670).
6. 3-Methylcrotonyl-CoA => 3-Methylglutaconyl-CoA. ATP + 3-Methylcrotonyl-CoA + HCO3- <=> ADP + Orthophosphate + 3-Methylglutaconyl-CoA (R04138, EC 6.4.1.4). Catalysed by 3-methylcrotonyl-CoA carboxylase alpha subunit: mccA (BE61_58650), BE61_64810; 3-methylcrotonyl-CoA carboxylase beta subunit: mccB (BE61_58660), mccB (BE61_64800), mccB (BE61_77580).
7. 3-Methylglutaconyl-CoA <=> (S)-3-Hydroxy-3-methylglutaryl-CoA. (S)-3-Hydroxy-3-methylglutaryl-CoA <=> 3-Methylglutaconyl-CoA + H2O (R02085, EC 4.2.1.18). Catalysed by methylglutaconyl-CoA hydratase: liuC (BE61_12750).
8. (S)-3-Hydroxy-3-methylglutaryl-CoA => Acetoacetate. (S)-3-Hydroxy-3-methylglutaryl-CoA <=> Acetyl-CoA + Acetoacetate (R01360, EC 4.1.3.4). Catalysed by hydroxymethylglutaryl-CoA lyase: hmgL (BE61_08450), BE61_27140, hmgL (BE61_58640).

[Reaction sequence 2]
1. Propanoyl-CoA => (S)-Methylmalonyl-CoA. ATP + Propanoyl-CoA + HCO3- <=> ADP + Orthophosphate + (S)-Methylmalonyl-CoA (R01859, EC 6.4.1.3). Catalysed by propionyl-CoA carboxylase alpha subunit: pccA (BE61_16800), pccA (BE61_49000); propionyl-CoA carboxylase beta subunit: pccB (BE61_16790), BE61_47580; acetyl-CoA/propionyl-CoA/long-chain acyl-CoA carboxylase, biotin carboxylase, biotin carboxyl carrier protein: mccA (BE61_77560).
2. (S)-Methylmalonyl-CoA <=> (R)-Methylmalonyl-CoA. (R)-Methylmalonyl-CoA <=> (S)-Methylmalonyl-CoA (R02765, EC 5.1.99.1). Catalysed by methylmalonyl-CoA/ethylmalonyl-CoA epimerase: BE61_53980.
3. (R)-Methylmalonyl-CoA <=> Succinyl-CoA (R00833, EC 5.4.99.2). Catalysed by methylmalonyl-CoA mutase: mutA (BE61_69720), mutA (BE61_69740).

[Further reactions]
  3-Methyl-2-oxobutanoic acid + Thiamin diphosphate => 2-Methyl-1-hydroxypropyl-ThPP. 3-Methyl-2-oxobutanoic acid + Thiamin diphosphate <=> 2-Methyl-1-hydroxypropyl-ThPP + CO2 (R07599, EC 1.2.4.4). Catalysed by 2-oxoisovalerate dehydrogenase E1 component subunit alpha: pdhA; 2-oxoisovalerate dehydrogenase E1 component subunit beta: pdhB.
  2-Methyl-1-hydroxypropyl-ThPP + Enzyme N6-(lipoyl)lysine <=> [Dihydrolipoyllysine-residue (2-methylpropanoyl)transferase] S-(2-methylpropanoyl)dihydrolipoyllysine + Thiamin diphosphate (R07600, EC 1.2.4.4). Catalysed by 2-oxoisovalerate dehydrogenase E1 component subunit alpha: pdhA; 2-oxoisovalerate dehydrogenase E1 component subunit beta: pdhB.
  (S)-3-Methyl-2-oxopentanoic acid + Thiamin diphosphate => 2-Methyl-1-hydroxybutyl-ThPP. (S)-3-Methyl-2-oxopentanoic acid + Thiamin diphosphate <=> 2-Methyl-1-hydroxybutyl-ThPP + CO2 (R07603, EC 1.2.4.4). Catalysed by 2-oxoisovalerate dehydrogenase E1 component subunit alpha: pdhA; 2-oxoisovalerate dehydrogenase E1 component subunit beta: pdhB.
  Enzyme N6-(lipoyl)lysine + 2-Methyl-1-hydroxybutyl-ThPP => [Dihydrolipoyllysine-residue (2-methylpropanoyl)transferase] S-(2-methylbutanoyl)dihydrolipoyllysine + Thiamin diphosphate. 2-Methyl-1-hydroxybutyl-ThPP + Enzyme N6-(lipoyl)lysine <=> [Dihydrolipoyllysine-residue (2-methylpropanoyl)transferase] S-(2-methylbutanoyl)dihydrolipoyllysine + Thiamin diphosphate (R07604, EC 1.2.4.4). Catalysed by 2-oxoisovalerate dehydrogenase E1 component subunit alpha: pdhA; 2-oxoisovalerate dehydrogenase E1 component subunit beta: pdhB.
  [Dihydrolipoyllysine-residue (2-methylpropanoyl)transferase] S-(2-methylbutanoyl)dihydrolipoyllysine => (S)-2-Methylbutanoyl-CoA + Enzyme N6-(dihydrolipoyl)lysine. (S)-2-Methylbutanoyl-CoA + Enzyme N6-(dihydrolipoyl)lysine <=> CoA + [Dihydrolipoyllysine-residue (2-methylpropanoyl)transferase] S-(2-methylbutanoyl)dihydrolipoyllysine (R03174, EC 2.3.1.168). Catalysed by 2-oxoisovalerate dehydrogenase E2 component (dihydrolipoyl transacylase): BE61_44010.
  (S)-2-Methylbutanoyl-CoA => 2-Methylbut-2-enoyl-CoA. (S)-2-Methylbutanoyl-CoA + Acceptor <=> 2-Methylbut-2-enoyl-CoA + Reduced acceptor (R03172, EC 1.3.8.7). Catalysed by acyl-CoA dehydrogenase: acd, BE61_12440, BE61_32260, BE61_32690, BE61_46590, BE61_63240, BE61_63930, BE61_65730, BE61_70960, BE61_71030, BE61_88380, BE61_88410.
  2-Methylbut-2-enoyl-CoA => (2S,3S)-3-Hydroxy-2-methylbutanoyl-CoA. (2S,3S)-3-Hydroxy-2-methylbutanoyl-CoA <=> 2-Methylbut-2-enoyl-CoA + H2O (R04204, EC 4.2.1.17). Catalysed by enoyl-CoA hydratase: fadB (BE61_69880); 3-hydroxyacyl-CoA dehydrogenase / enoyl-CoA hydratase / 3-hydroxybutyryl-CoA epimerase: fadB (BE61_15250), fadJ (BE61_29500).
  (2S,3S)-3-Hydroxy-2-methylbutanoyl-CoA <=> 2-Methylacetoacetyl-CoA. (2S,3S)-3-Hydroxy-2-methylbutanoyl-CoA + NAD+ <=> 2-Methylacetoacetyl-CoA + NADH + H+ (R04203, EC 1.1.1.35). Catalysed by 3-hydroxyacyl-CoA dehydrogenase / enoyl-CoA hydratase / 3-hydroxybutyryl-CoA epimerase: fadB, fadJ.
  2-Methylacetoacetyl-CoA => Propanoyl-CoA + Acetyl-CoA. Propanoyl-CoA + Acetyl-CoA <=> CoA + 2-Methylacetoacetyl-CoA (R00927, EC 2.3.1.16). Catalysed by acetyl-CoA acyltransferase: atoB (BE61_13900), BE61_14580, BE61_24580, BE61_31560, BE61_88370.
  Acetyl-CoA <=> Acetoacetyl-CoA. 2 Acetyl-CoA <=> CoA + Acetoacetyl-CoA (R00238, EC 2.3.1.16, 2.3.1.9). Catalysed by acetyl-CoA C-acetyltransferase: atoB, BE61_14580, BE61_24580, BE61_31560, BE61_88370, atoB (BE61_11300), BE61_15240, atoB (BE61_29490), atoB (BE61_37820), atoB (BE61_47770), BE61_63090, BE61_63280, BE61_71090.
  [Dihydrolipoyllysine-residue (2-methylpropanoyl)transferase] S-(2-methylpropanoyl)dihydrolipoyllysine => 2-Methylpropanoyl-CoA + Enzyme N6-(dihydrolipoyl)lysine. 2-Methylpropanoyl-CoA + Enzyme N6-(dihydrolipoyl)lysine <=> CoA + [Dihydrolipoyllysine-residue (2-methylpropanoyl)transferase] S-(2-methylpropanoyl)dihydrolipoyllysine (R02662, EC 2.3.1.168). Catalysed by 2-oxoisovalerate dehydrogenase E2 component (dihydrolipoyl transacylase): BE61_44010.
  2-Methylpropanoyl-CoA => 2-Methylprop-2-enoyl-CoA. 2-Methylpropanoyl-CoA + Acceptor <=> 2-Methylprop-2-enoyl-CoA + Reduced acceptor (R02661, EC 1.3.8.7). Catalysed by acyl-CoA dehydrogenase: acd, BE61_12440, BE61_32260, BE61_32690, BE61_46590, BE61_63240, BE61_63930, BE61_65730, BE61_70960, BE61_71030, BE61_88380, BE61_88410.
  2-Methylprop-2-enoyl-CoA => (S)-3-Hydroxyisobutyryl-CoA. 2-Methylprop-2-enoyl-CoA + H2O <=> (S)-3-Hydroxyisobutyryl-CoA (R04224, EC 4.2.1.17). Catalysed by enoyl-CoA hydratase: fadB; 3-hydroxyacyl-CoA dehydrogenase / enoyl-CoA hydratase / 3-hydroxybutyryl-CoA epimerase: fadB, fadJ.
  (S)-3-Hydroxyisobutyrate <=> (S)-Methylmalonate semialdehyde. (S)-3-Hydroxyisobutyrate + NAD+ <=> (S)-Methylmalonate semialdehyde + NADH + H+ (R05066, EC 1.1.1.31). Catalysed by 3-hydroxyisobutyrate dehydrogenase: BE61_04580, BE61_13340, BE61_62970, BE61_64450.
  (S)-Methylmalonate semialdehyde => Methylmalonate. (S)-Methylmalonate semialdehyde + NAD+ + H2O <=> Methylmalonate + NADH + H+ (R03869, EC 1.2.1.3). Catalysed by aldehyde dehydrogenase (NAD+): BE61_72080, betB (BE61_72220), BE61_84280.
  Methylmalonate => (R)-Methylmalonyl-CoA. Methylmalonate + CoA + ATP <=> (R)-Methylmalonyl-CoA + AMP + Diphosphate (R03383, EC 6.2.1.-). Catalysed by malonyl-CoA/methylmalonyl-CoA synthetase: BE61_06240.
  3-Methylcrotonyl-CoA <=> 3-Hydroxyisovaleryl-CoA. 3-Hydroxyisovaleryl-CoA <=> 3-Methylcrotonyl-CoA + H2O (R04137, EC 4.2.1.17). Catalysed by enoyl-CoA hydratase: fadB; 3-hydroxyacyl-CoA dehydrogenase / enoyl-CoA hydratase / 3-hydroxybutyryl-CoA epimerase: fadB, fadJ.
  Acetoacetate <=> Acetoacetyl-CoA. Succinyl-CoA + Acetoacetate <=> Succinate + Acetoacetyl-CoA (R00410, EC 2.8.3.5). Catalysed by 3-oxoacid CoA-transferase subunit A: BE61_22810; 3-oxoacid CoA-transferase subunit B: BE61_22820.
  Acetoacetate => Acetoacetyl-CoA. ATP + Acetoacetate + CoA <=> AMP + Diphosphate + Acetoacetyl-CoA (R01357, EC 6.2.1.16). Catalysed by acetoacetyl-CoA synthetase: acsA (BE61_05060).
  L-Valine <=> 3-Methyl-2-oxobutanoic acid. L-Valine + 2-Oxoglutarate <=> 3-Methyl-2-oxobutanoic acid + L-Glutamate (R01214, EC 2.6.1.42). Catalysed by branched-chain amino acid aminotransferase: BE61_82690.
  2-Methyl-3-oxopropanoate => Propanoyl-CoA. 2-Methyl-3-oxopropanoate + CoA + NAD+ <=> Propanoyl-CoA + CO2 + NADH + H+ (R00922, EC 1.2.1.27). Catalysed by malonate-semialdehyde dehydrogenase (acetylating) / methylmalonate-semialdehyde dehydrogenase: BE61_31080, BE61_63000.
  L-Isoleucine <=> (S)-3-Methyl-2-oxopentanoic acid. L-Isoleucine + 2-Oxoglutarate <=> (S)-3-Methyl-2-oxopentanoic acid + L-Glutamate (R02199, EC 2.6.1.42). Catalysed by branched-chain amino acid aminotransferase: BE61_82690.
  L-3-Aminoisobutanoate <=> (S)-Methylmalonate semialdehyde. L-Alanine + (S)-Methylmalonate semialdehyde <=> Pyruvate + L-3-Aminoisobutanoate (R04187, EC 2.6.1.18). Catalysed by beta-alanine--pyruvate transaminase: BE61_33240.

[Compounds on the reference map, across all species]
Acetyl-CoA; Thiamin diphosphate; Succinyl-CoA; Propanoyl-CoA; L-Leucine; 3-Methyl-2-oxobutanoic acid; Acetoacetate; L-Valine; 4-Methyl-2-oxopentanoate; Acetoacetyl-CoA; 2-Methyl-3-oxopropanoate; (S)-3-Hydroxy-3-methylglutaryl-CoA; L-Isoleucine; 2-Methylpropanoyl-CoA; (S)-3-Methyl-2-oxopentanoic acid; (S)-Methylmalonyl-CoA; (R)-3-Amino-2-methylpropanoate; (R)-Methylmalonyl-CoA; Methylmalonate; 3-Methylbutanoyl-CoA; 3-Methylcrotonyl-CoA; 3-Methylglutaconyl-CoA; L-3-Aminoisobutanoate; 2-Methylacetoacetyl-CoA; 2-Methylbut-2-enoyl-CoA; 2-Methylprop-2-enoyl-CoA; (2S,3S)-3-Hydroxy-2-methylbutanoyl-CoA; Branched chain fatty acid; 3-Hydroxyisovaleryl-CoA; (S)-3-Hydroxyisobutyryl-CoA; (S)-3-Hydroxyisobutyrate; (S)-Methylmalonate semialdehyde; Enzyme N6-(lipoyl)lysine; Enzyme N6-(dihydrolipoyl)lysine; 3-Methyl-1-hydroxybutyl-ThPP; [Dihydrolipoyllysine-residue (2-methylpropanoyl)transferase] S-(3-methylbutanoyl)dihydrolipoyllysine; 2-Methyl-1-hydroxypropyl-ThPP; [Dihydrolipoyllysine-residue (2-methylpropanoyl)transferase] S-(2-methylpropanoyl)dihydrolipoyllysine; 2-Methyl-1-hydroxybutyl-ThPP; [Dihydrolipoyllysine-residue (2-methylpropanoyl)transferase] S-(2-methylbutanoyl)dihydrolipoyllysine; (S)-2-Methylbutanoyl-CoA; 3-Hydroxyisovalerate

This pathway is Valine, leucine and isoleucine degradation - Bradyrhizobium elkanii.
KEGG pathway bel00280
Class: Metabolism > Amino acid metabolism

[Modules complete in this genome]
  Leucine degradation, leucine => acetoacetate + acetyl-CoA (M00036)
  Propanoyl-CoA metabolism, propanoyl-CoA => succinyl-CoA (M00741)

[Related pathways]
  Citrate cycle (TCA cycle); Pyrimidine metabolism; Valine, leucine and isoleucine biosynthesis; Propanoate metabolism; Terpenoid backbone biosynthesis
